Pantothenate and CoA biosynthesis - Corynebacterium sp. SCR221107
KEGG pathway cors00770
Organism: Corynebacterium sp. SCR221107 (Prokaryotes > Bacteria > Actinomycetota > Corynebacterium)
The steps and any description are KEGG's general ones. This genome's genes are matched to them by orthology.
Class: Metabolism > Metabolism of cofactors and vitamins

[Coenzyme A biosynthesis, pantothenate => CoA (module M00120, complete in this genome)]
1) Pantothenate => D-4'-Phosphopantothenate. ATP + Pantothenate <=> ADP + D-4'-Phosphopantothenate (R03018, EC 2.7.1.33). Catalysed by type I pantothenate kinase: coaA (PAB09_04910).
2) D-4'-Phosphopantothenate => (R)-4'-Phosphopantothenoyl-L-cysteine. CTP + D-4'-Phosphopantothenate + L-Cysteine <=> CMP + Diphosphate + (R)-4'-Phosphopantothenoyl-L-cysteine (R04231, EC 6.3.2.5). Catalysed by phosphopantothenoylcysteine decarboxylase / phosphopantothenate---cysteine ligase: coaBC (PAB09_07445).
3) (R)-4'-Phosphopantothenoyl-L-cysteine => Pantetheine 4'-phosphate. (R)-4'-Phosphopantothenoyl-L-cysteine <=> Pantetheine 4'-phosphate + CO2 (R03269, EC 4.1.1.36). Catalysed by phosphopantothenoylcysteine decarboxylase / phosphopantothenate---cysteine ligase: coaBC.
4) Pantetheine 4'-phosphate <=> Dephospho-CoA. ATP + Pantetheine 4'-phosphate <=> Diphosphate + Dephospho-CoA (R03035, EC 2.7.7.3). Catalysed by pantetheine-phosphate adenylyltransferase: coaD (PAB09_06305).
5) Dephospho-CoA => CoA. ATP + Dephospho-CoA <=> ADP + CoA (R00130, EC 2.7.1.24). Catalysed by dephospho-CoA kinase: coaE (PAB09_06405).

[Pantothenate biosynthesis, valine/L-aspartate => pantothenate (module M00119, partly present)]
1) L-Valine <=> 3-Methyl-2-oxobutanoic acid. L-Valine + 2-Oxoglutarate <=> 3-Methyl-2-oxobutanoic acid + L-Glutamate (R01214, EC 2.6.1.42). Catalysed by branched-chain amino acid aminotransferase: PAB09_09050.
2) 3-Methyl-2-oxobutanoic acid => 2-Dehydropantoate. 5,10-Methylenetetrahydrofolate + 3-Methyl-2-oxobutanoic acid + H2O <=> Tetrahydrofolate + 2-Dehydropantoate (R01226, EC 2.1.2.11). Catalysed by 3-methyl-2-oxobutanoate hydroxymethyltransferase: panB (PAB09_08450).
3) 2-Dehydropantoate <=> (R)-Pantoate. (R)-Pantoate + NADP+ <=> 2-Dehydropantoate + NADPH + H+ (R02472, EC 1.1.1.169). Catalysed by 2-dehydropantoate 2-reductase: PAB09_05090.
4) New starting compound: L-Aspartate => beta-Alanine. Reaction R00489. No gene is listed for this step.
5) (R)-Pantoate + beta-Alanine => Pantothenate. ATP + (R)-Pantoate + beta-Alanine <=> AMP + Diphosphate + Pantothenate (R02473, EC 6.3.2.1). Catalysed by pantoate--beta-alanine ligase: panC (PAB09_08460), PAB09_11120.

[Further reactions]
  CoA + Apo-[acyl-carrier protein] => Acyl-carrier protein + Adenosine 3',5'-bisphosphate. CoA + Apo-[acyl-carrier protein] <=> Adenosine 3',5'-bisphosphate + Acyl-carrier protein (R01625, EC 2.7.8.7). Catalysed by holo-[acyl-carrier protein] synthase: PAB09_10310; enterobactin synthetase component D / holo-[acyl-carrier protein] synthase: PAB09_08195.
  Acyl-carrier protein => Pantetheine 4'-phosphate + Apo-[acyl-carrier protein]. Acyl-carrier protein + H2O <=> Pantetheine 4'-phosphate + Apo-[acyl-carrier protein] (R01623, EC 3.1.4.14). Catalysed by [acyl-carrier-protein] phosphodiesterase: PAB09_08200.
  Pyruvate => (S)-2-Acetolactate. (S)-2-Acetolactate + CO2 <=> 2 Pyruvate (R00226, EC 2.2.1.6). Catalysed by acetolactate synthase I/II/III large subunit: PAB09_06030, PAB09_12840, PAB09_12870; acetolactate synthase I/III small subunit: ilvN (PAB09_06035).
  (S)-2-Acetolactate => (R)-2,3-Dihydroxy-3-methylbutanoate. (R)-2,3-Dihydroxy-3-methylbutanoate + NADP+ <=> (S)-2-Acetolactate + NADPH + H+ (R04439, EC 1.1.1.86). Catalysed by ketol-acid reductoisomerase: ilvC (PAB09_06040).
  (R)-2,3-Dihydroxy-3-methylbutanoate => 3-Methyl-2-oxobutanoic acid. (R)-2,3-Dihydroxy-3-methylbutanoate <=> 3-Methyl-2-oxobutanoic acid + H2O (R04441, EC 4.2.1.9). Catalysed by dihydroxy-acid dehydratase: ilvD (PAB09_06015).
  3-Ureidopropionate => beta-Alanine. 3-Ureidopropionate + H2O <=> beta-Alanine + CO2 + Ammonia (R00905, EC 3.5.1.6). Catalysed by beta-ureidopropionase / N-carbamoyl-L-amino-acid hydrolase: PAB09_12845, PAB09_12850.
  Pantetheine => Pantetheine 4'-phosphate. ATP + Pantetheine <=> ADP + Pantetheine 4'-phosphate (R02971, EC 2.7.1.33). Catalysed by type I pantothenate kinase: coaA.
  N-((R)-Pantothenoyl)-L-cysteine => (R)-4'-Phosphopantothenoyl-L-cysteine. ATP + N-((R)-Pantothenoyl)-L-cysteine <=> ADP + (R)-4'-Phosphopantothenoyl-L-cysteine (R04391, EC 2.7.1.33). Catalysed by type I pantothenate kinase: coaA.

[Modules complete in this genome]
  Valine/isoleucine biosynthesis, pyruvate => valine / 2-oxobutanoate => isoleucine (M00019)
  Coenzyme A biosynthesis, pantothenate => CoA (M00120)
